Organism: Fervidibacillus albus MEBiC13591, genome GCF_026547225.1 (Bacilli); 2 of 4 orthologous groups of one pathway present.

- SerA, Phosphoglycerate dehydrogenase (COG0111; EC 1.1.1.95): OE104_RS09140 (WP_275416563.1, 316 aa), OE104_RS10430 (WP_275416794.1, 316 aa)
- GlyA, Glycine/serine hydroxymethyltransferase (COG0112; EC 2.1.2.1): OE104_RS14220 (WP_275417438.1, 411 aa)
Not found in this genome: SerC (COG1932), SerB (COG0560)

Pathway or system: Serine biosynthesis.
